Ubiquinone biosynthesis in Smittium simulii

Class: Cofactor biosynthesis. Proteins placed by automatic annotation (unreviewed entries).

Member: 2-methoxy-6-polyprenyl-1,4-benzoquinol methylase (EC 2.1.1.201). Genes: COQ5 (BB561_005986, A0A2T9Y739)
  a 2-methoxy-6-(all-trans-polyprenyl)benzene-1,4-diol + S-adenosyl-L-methionine = a 5-methoxy-2-methyl-3-(all-trans-polyprenyl)benzene-1,4-diol + S-adenosyl-L-homocysteine + H(+) [RHEA:28286]
Member: 3-demethylubiquinol 3-O-methyltransferase (EC 2.1.1.64); polyprenyldihydroxybenzoate methyltransferase (EC 2.1.1.114). Genes: COQ3 (BB561_003796, A0A2T9YJJ4)
  a 3-demethylubiquinol + S-adenosyl-L-methionine = a ubiquinol + S-adenosyl-L-homocysteine + H(+) [RHEA:44380]
  a 3-demethylubiquinone + S-adenosyl-L-methionine = a ubiquinone + S-adenosyl-L-homocysteine [RHEA:81215]
  a 3,4-dihydroxy-5-(all-trans-polyprenyl)benzoate + S-adenosyl-L-methionine = a 4-hydroxy-3-methoxy-5-(all-trans-polyprenyl)benzoate + S-adenosyl-L-homocysteine + H(+) [RHEA:44452]
Member: 4-hydroxybenzoate polyprenyltransferase (EC 2.5.1.39). Genes: BB561_001829 (A0A2T9YT20)
  an all-trans-polyprenyl diphosphate + 4-hydroxybenzoate = a 4-hydroxy-3-(all-trans-polyprenyl)benzoate + diphosphate [RHEA:44504]
Member: 3-demethoxyubiquinol 3-hydroxylase (EC 1.14.99.60). Genes: COQ7 (BB561_003802, A0A2T9YJG9)
  a 5-methoxy-2-methyl-3-(all-trans-polyprenyl)benzene-1,4-diol + AH2 + O2 = a 3-demethylubiquinol + A + H2O [RHEA:50908]
Member: 4-hydroxy-3-methoxy-5-polyprenylbenzoate decarboxylase (EC 4.1.1.130). Genes: COQ4 (BB561_003311, A0A2T9YM05)
  a 4-hydroxy-3-methoxy-5-(all-trans-polyprenyl)benzoate + H(+) = a 2-methoxy-6-(all-trans-polyprenyl)phenol + CO2 [RHEA:81179]
